One subsystem of Aeromonas_bestiarum_S23_bc23_testmultiplegenomes (TheMEMOLab/SalmonMicrobialGenomeAtlas_SMGA), a genome-scale metabolic model of Aeromonas bestiarum: 7 reactions and 5 genes.
The model file names no subsystems; reactions are grouped by the subsystem or pathway that their identifiers have in BiGG, VMH, KEGG or MetaCyc, so a group may be only a fragment of its pathway.

reaction | equation | compartment | EC | gene rule | PMID
UDP N acetylmuramoyl L alanyl D glutamyl L lysine alanyl D alanine | ATP + D-Alanyl-D-alanine + UDP-N-acetylmuramoyl-L-alanyl-gamma-D-glutamyl-L-lysine → H+ + ADP + Phosphate + UDP-N-acetylmuramoyl-L-alanyl-gamma-D-glutamyl-L-lysyl-D-alanyl-D-alanine | cytosol | 6.3.2.10 | Aeromonas_bestiarum_S23_bc23__testmultiplegenomes.RAST.CDS.4157 | -
UDPMurAcoyl L Ala D gamma Glu L Lys D Ala D Ala undecaprenyl phosphate phospho N acetylmuramoyl pentapeptide transferase | UDP-N-acetylmuramoyl-L-alanyl-gamma-D-glutamyl-L-lysyl-D-alanyl-D-alanine + Undecaprenyl phosphate ⇌ UMP + Undecaprenyl-diphospho-N-acetylmuramoyl-L-alanyl-gamma-D-glutamyl-L-lysyl-D-alanyl-D-alanine | cytosol | 2.7.8.13 | Aeromonas_bestiarum_S23_bc23__testmultiplegenomes.RAST.CDS.4158 | -
UDP N acetyl D glucosamine N acetyl alpha D muramyloyl L Ala gamma D Glu L Lys D Ala D Ala diphosphoundecaprenol 4 beta N acetylglucosaminlytransferase | UDP-N-acetyl-D-glucosamine + Undecaprenyl-diphospho-N-acetylmuramoyl-L-alanyl-gamma-D-glutamyl-L-lysyl-D-alanyl-D-alanine ⇌ UDP + Undecaprenyl-diphospho-N-acetylmuramoyl-(N-acetylglucosamine)-L-alanyl-gamma-D-glutamyl-L-lysyl-D-alanyl-D-alanine | cytosol | 2.4.1.227 | Aeromonas_bestiarum_S23_bc23__testmultiplegenomes.RAST.CDS.4161 | -
Undecaprenyl diphospho N acetylmuramoyl N acetylglucosamine L alanyl gamma D glutamyl L lysyl D alanyl D alanine ammonia ligase ADP forming | ATP + Ammonium + Undecaprenyl-diphospho-N-acetylmuramoyl-(N-acetylglucosamine)-L-alanyl-gamma-D-glutamyl-L-lysyl-D-alanyl-D-alanine → H+ + ADP + Phosphate + Undecaprenyl-diphospho-N-acetylmuramoyl-(N-acetylglucosamine)-L-alanyl-D-isoglutaminyl-L-lysyl-D-alanyl-D-alanine | cytosol | 6.3.5.- | Aeromonas_bestiarum_S23_bc23__testmultiplegenomes.RAST.CDS.3485 | -
UDP N acetylmuramoyl L alanyl gamma D glutamyl meso 2 6 diaminopimeloyl D alanyl D alanine undecaprenyl phosphate phospho N acetylmuramoyl pentapeptide transferase | UDP-N-acetylmuramoyl-L-alanyl-D-glutamyl-meso-2,6-diaminopimeloyl-D-alanyl-D-alanine + Undecaprenyl phosphate ⇌ UMP + Undecaprenyl-diphospho-N-acetylmuramoyl-L-alanyl-D-glutamyl-meso-2,6-diaminopimeloyl-D-alanyl-D-alanine | cytosol | 2.7.8.13 | Aeromonas_bestiarum_S23_bc23__testmultiplegenomes.RAST.CDS.4158 | -
UDP N acetyl D glucosamine undecaprenyl diphospho N acetylmuramoyl L alanyl gamma D glutamyl meso 2 6 diaminopimeloyl D alanyl D alanine 4 beta N acetylglucosaminlytransferase | UDP-N-acetyl-D-glucosamine + Undecaprenyl-diphospho-N-acetylmuramoyl-L-alanyl-D-glutamyl-meso-2,6-diaminopimeloyl-D-alanyl-D-alanine ⇌ UDP + Undecaprenyl-diphospho-N-acetylmuramoyl-(N-acetylglucosamine)-L-ala-D-glu-meso-2,6-diaminopimeloyl-D-ala-D-ala | cytosol | 2.4.1.227 | Aeromonas_bestiarum_S23_bc23__testmultiplegenomes.RAST.CDS.4161 | -
undecaprenyl diphosphate phosphohydrolase | H2O + Undecaprenyl diphosphate → 2 H+ + Phosphate + Undecaprenyl phosphate | cytosol | 3.6.1.27 | Aeromonas_bestiarum_S23_bc23__testmultiplegenomes.RAST.CDS.3891 | -

Subsystem: Peptidoglycan biosynthesis